Organism: Populus trichocarpa

Inferred computationally, by protein orthology, from the curated rice pathway; names of forms and residue numbers follow that pathway's proteins.

Steps, following the curated links (steps without a link are placed after those that make their inputs):

1. Conversion of arginine to ornithine
Reaction: H2O + L-Arg => Urea + L-Orn
Compartment: mitochondrial matrix
Catalysed by: Homologues of Arginase, arginase activity (EC 3.5.3.1)
Where:
  L-Arg = L-argininium(1+)
  L-Orn = L-ornithinium(1+)
  Homologues of Arginase = any of LOC7497357, LOC7461711
Followed by: step 2

2. Conversion of ornithine to glutamate g-semialdehyde
Reaction: L-Orn + 2OG => L-Glu5S + L-Glu
Compartment: mitochondrial matrix
Catalysed by: LOC7495310, L-ornithine transaminase activity (EC 2.6.1.13)
Where:
  2OG = 2-oxoglutarate(2-)
  L-Glu5S = L-glutamic 5-semialdehyde zwitterion
  L-Glu = L-glutamate(1-)

3. Conversion of P5C to L-Pro
Reaction: 1PYR-5COOH + NAD(P)H + H+ => L-Pro + NAD(P)+
Compartment: cytosol
Catalysed by: LOC7473575, pyrroline-5-carboxylate reductase activity (EC 1.5.1.2)
Where:
  1PYR-5COOH = (S)-1-pyrroline-5-carboxylate
  L-Pro = L-proline zwitterion

4. Conversion of P5C to glutamate
Reaction: 1PYR-5COOH + NAD+ => NADH + H+ + L-Glu
Compartment: mitochondrial matrix
Catalysed by: LOC18105810, L-glutamate gamma-semialdehyde dehydrogenase (NAD+) activity (EC 1.2.1.88)

Genes (5): LOC18105810, LOC7461711, LOC7473575, LOC7495310, LOC7497357

Name of the pathway: Arginine degradation
Plant Reactome R-PTI-1119289; GO: obsolete L-arginine catabolic process to proline via ornithine (GO:0010121)

Parent pathway: Amino acid biosynthesis